A KEGG organism pathway
Organism: Sutterella faecalis (Prokaryotes > Bacteria > Betaproteobacteria > Sutterella)
The steps and any description are KEGG's general ones. This genome's genes are matched to them by orthology.

Genes
* FG381_11240: TolC family protein [K12340]

The pathway described above: Pertussis - Sutterella faecalis
KEGG pathway sutk05133
Class: Human Diseases > Infectious disease: bacterial

Pertussis, also known as whooping cough, is an acute respiratory infectious disease caused by a bacteria called Bordetella Pertussis. The characteristic symptoms are paroxysmal cough, inspiratory wheezing and post-tussive vomiting. Following the inhalation of respiratory secretions from an infected individual, bacteria enter the upper respiratory tract and adhere to epithelial cells. Several adhesion factors have been implicated: the filamentous hemagglutinin (FHA), fimbriae, and pertactin (Prn). Pertussis toxin (Ptx) and adenylate cyclase toxin (ACT) have been identified so far as major protein toxins of B. pertussis. PTX is a hexameric AB5-type exotoxin. Catalytic A subunit catalyzes the ADP-ribosylation of the Gi subunits of the heterotrimeric G protein, then inhibits multiple downstream pathways. ACT is able to penetrate the cytoplasmic membrane of host cells and becomes activated through the cleavage and the binding of calmodulin (CaM). Activated ACT converts ATP to cyclic AMP and subverts cellular signaling pathways.
